Organism: Fictibacillus arsenicus. Proteins placed by automatic annotation (unreviewed entries).

Member: 3-hydroxyacyl-CoA dehydrogenase (EC 1.1.1.35). Genes: ABE41_015805 (A0A1B1Z7P0)
  a (3S)-3-hydroxyacyl-CoA + NAD(+) = a 3-oxoacyl-CoA + NADH + H(+) [RHEA:22432]

Pathway: fatty acid beta-oxidation (lipid metabolism) in Fictibacillus arsenicus.
